EMBL GEMs Roseivivax roseus DSM 23042: Pyruvate metabolism
Organism: Roseivivax roseus DSM 23042
8 reactions and 9 genes.
The model file names no subsystems; reactions are grouped by the subsystem or pathway that their identifiers have in BiGG, VMH, KEGG or MetaCyc, so a group may be only a fragment of its pathway.

1. Acetate kinase, EC 2.7.2.15
   Acetate + ATP ⇌ Acetyl phosphate + ADP  (cytosol)
   Genes: WP_092694878.1

2. Phosphotransacetylase, EC 2.3.1.8
   Acetyl-CoA + Phosphate ⇌ Acetyl phosphate + Coenzyme A  (cytosol)
   Genes: WP_092694880.1

3. Acetyl-CoA synthetase, EC 6.2.1.1
   Acetate + ATP + Coenzyme A → Acetyl-CoA + AMP + Diphosphate  (cytosol)
   Genes: WP_092687706.1 or WP_092687850.1 or (WP_092686739.1 and WP_092687706.1)

4. Aldose reductase (acetol)
   Acetol + H+ + Nicotinamide adenine dinucleotide phosphate - reduced → (S)-Propane-1,2-diol + Nicotinamide adenine dinucleotide phosphate  (cytosol)

5. D-Lactaldehyde NAD+ oxidoreductase (glutathione-formylating)
   Reduced glutathione + D-Lactaldehyde + Nicotinamide adenine dinucleotide ⇌ H+ + (R)-S-Lactoylglutathione + Nicotinamide adenine dinucleotide - reduced  (cytosol)
   Genes: WP_092692711.1

6. Oxaloacetate decarboxylase, EC 4.1.1.3
   H+ + Oxaloacetate → CO2 + Pyruvate  (cytosol)
   Genes: WP_092691971.1

7. Alcohol dehydrogenase  reverse rxn  acetaldehyde   ethanol, EC 1.1.1.71
   Acetaldehyde + H+ + Nicotinamide adenine dinucleotide - reduced → Ethanol + Nicotinamide adenine dinucleotide  (cytosol)
   Genes: WP_092689967.1 or WP_092695749.1

8. Alcohol dehydrogenase (ethanol), EC 1.1.1.71
   Ethanol + Nicotinamide adenine dinucleotide ⇌ Acetaldehyde + H+ + Nicotinamide adenine dinucleotide - reduced  (cytosol)
   Genes: WP_092689967.1 or WP_092692711.1 or WP_092695749.1

Genes: WP_092694878.1, WP_092687706.1, WP_092687850.1, WP_092686739.1, WP_092689967.1, WP_092695749.1, WP_092692711.1, WP_092691971.1, WP_092694880.1